# Tp6g38330 targets

Organism: Thellungiella parvula
Source: PlantRegMap
Method: promoter motif matches that lie in conserved elements or pass the FunTFBS conservation filter

Targets with a functional binding site (FunTFBS) (6):
Tp1g13380, Tp2g00180, Tp4g27220, Tp5g03310, Tp6g20100, Tp7g23090

Targets with a motif in a conserved element (118):
Tp2g27410, Tp6g36790, Tp7g34730, Tp5g34750, Tp6g35540, Tp5g34670, Tp1g02750, Tp2g26880, Tp1g11240, Tp3g13120, Tp1g25910, Tp2g29800, Tp6g19750, Tp3g06300, Tp5g32990, Tp3g30540, Tp1g10060, Tp1g26260, Tp1g10820, Tp6g39260, Tp5g29600, Tp1g37130, Tp6g35330, Tp7g18940, Tp5g11360,
Tp3g20460, Tp3g20210, Tp6g26580, Tp3g15160, Tp7g09420, Tp5g30340, Tp1g18530, Tp6g13890, Tp5g27870, Tp3g09380, Tp3g12400, Tp6g29260, Tp5g24030, Tp2g18990, Tp2g00930, Tp1g03330, Tp6g12780, Tp1g24170, Tp6g32640, Tp6g04130, Tp5g04430, Tp1g07910, Tp4g20690, Tp6g19240, Tp1g14870,
Tp6g29460, Tp2g22600, Tp4g28910, Tp7g18490, Tp1g05020, Tp7g13100, Tp1g05760, Tp7g18480, Tp3g33910, Tp7g21320, Tp2g27040, Tp5g28050, Tp7g02570, Tp5g11370, Tp7g37480, Tp6g11260, Tp5g30220, Tp1g17960, Tp7g32860, Tp5g08240, Tp1g16360, Tp3g09960, Tp2g05740, Tp5g04560, Tp5g29990,
Tp1g35210, Tp3g27450, Tp7g34750, Tp1g13810, Tp3g24230, Tp5g04210, Tp4g15450, Tp5g24580, Tp1g16450, Tp1g05370, Tp5g08280, Tp2g03620, Tp4g00320, Tp2g22000, Tp1g26180, Tp1g20390, Tp6g39780, Tp6g15430, Tp3g09900, Tp1g05010, Tp6g30630, Tp5g23030, Tp5g03370, Tp7g33200, Tp3g17030,
Tp6g20200, Tp1g03780, Tp7g24920, Tp4g17240, Tp3g24620, Tp3g03550, Tp7g13220, Tp7g36270, Tp5g05940, Tp1g26220, Tp1g11230, Tp2g12770, Tp6g19130, Tp6g19550, Tp6g20210, Tp3g08030, Tp3g16870, Tp7g02430
